# Glyma.06G236400 targets

Organism: Glycine max
Source: PlantRegMap
Method: promoter motif matches that lie in conserved elements or pass the FunTFBS conservation filter

Targets with a functional binding site (FunTFBS) (435):
Glyma.07G144900, Glyma.20G017300, Glyma.13G180500, Glyma.09G003300, Glyma.10G227800, Glyma.06G252400, Glyma.06G180900, Glyma.04G085500, Glyma.14G012200, Glyma.18G007000, Glyma.09G097700, Glyma.02G233600, Glyma.12G018800, Glyma.04G217400, Glyma.18G062600, Glyma.14G076100, Glyma.18G056600, Glyma.10G240200, Glyma.11G140100, Glyma.06G030200, Glyma.12G187800, Glyma.13G201300, Glyma.05G248500, Glyma.10G269700, Glyma.01G118600,
Glyma.14G104500, Glyma.19G120100, Glyma.08G087000, Glyma.11G244500, Glyma.02G125300, Glyma.14G164200, Glyma.20G089700, Glyma.20G123200, Glyma.07G218300, Glyma.16G164000, Glyma.08G286600, Glyma.09G155400, Glyma.08G344900, Glyma.06G305900, Glyma.03G242800, Glyma.08G058800, Glyma.10G024300, Glyma.18G104200, Glyma.16G057800, Glyma.06G309800, Glyma.10G044300, Glyma.04G025500, Glyma.13G258600, Glyma.07G058200, Glyma.14G090600,
Glyma.12G014500, Glyma.10G113200, Glyma.02G075600, Glyma.13G167500, Glyma.13G242200, Glyma.09G007900, Glyma.18G198100, Glyma.20G145700, Glyma.06G028500, Glyma.03G015900, Glyma.09G172500, Glyma.03G052800, Glyma.03G128800, Glyma.15G112300, Glyma.13G236600, Glyma.01G011400, Glyma.19G062900, Glyma.16G207100, Glyma.15G265100, Glyma.17G087300, Glyma.08G213600, Glyma.09G044800, Glyma.16G086400, Glyma.16G025200, Glyma.15G259300,
Glyma.01G220100, Glyma.01G144200, Glyma.15G077000, Glyma.13G285000, Glyma.08G317600, Glyma.09G245300, Glyma.18G288000, Glyma.05G072600, Glyma.14G156100, Glyma.13G107900, Glyma.15G275800, Glyma.14G106200, Glyma.11G014500, Glyma.05G017800, Glyma.01G074700, Glyma.09G104100, Glyma.01G213300, Glyma.10G136800, Glyma.17G059300, Glyma.01G101200, Glyma.10G054300, Glyma.07G218500, Glyma.14G200200, Glyma.05G186800, Glyma.16G017700,
Glyma.11G229700, Glyma.16G112300, Glyma.08G337600, Glyma.16G006800, Glyma.04G074700, Glyma.09G217900, Glyma.18G198200, Glyma.13G313400, Glyma.09G201700, Glyma.15G082900, Glyma.15G035900, Glyma.12G060400, Glyma.13G281800, Glyma.18G156000, Glyma.18G186900, Glyma.12G135500, Glyma.11G230200, Glyma.16G018400, Glyma.05G045300, Glyma.02G273600, Glyma.11G097300, Glyma.16G041000, Glyma.03G222900, Glyma.08G329300, Glyma.14G013400,
Glyma.16G108800, Glyma.08G072900, Glyma.03G162500, Glyma.03G114000, Glyma.05G116100, Glyma.15G080300, Glyma.13G318800, Glyma.06G025500, Glyma.11G228200, Glyma.12G182900, Glyma.15G211100, Glyma.19G232500, Glyma.10G079400, Glyma.15G099300, Glyma.05G196700, Glyma.05G060900, Glyma.17G046500, Glyma.09G009200, Glyma.07G058400, Glyma.02G089300, Glyma.16G195900, Glyma.03G256100, Glyma.09G268200, Glyma.18G007100, Glyma.05G007400,
Glyma.16G027200, Glyma.02G003400, Glyma.15G026600, Glyma.20G083500, Glyma.09G110800, Glyma.03G239900, Glyma.12G012600, Glyma.17G120800, Glyma.20G069000, Glyma.03G169900, Glyma.17G082100, Glyma.03G097000, Glyma.13G291300, Glyma.10G213600, Glyma.16G059400, Glyma.05G189200, Glyma.04G098100, Glyma.07G191900, Glyma.10G090400, Glyma.03G015800, Glyma.10G081500, Glyma.17G246100, Glyma.03G124000, Glyma.07G133800, Glyma.20G159500,
Glyma.12G016800, Glyma.03G141300, Glyma.17G008400, Glyma.17G135800, Glyma.15G036500, Glyma.05G036400, Glyma.11G184400, Glyma.13G246700, Glyma.08G161000, Glyma.20G151800, Glyma.19G052400, Glyma.05G016100, Glyma.05G178600, Glyma.10G297600, Glyma.15G234500, Glyma.18G236400, Glyma.02G175600, Glyma.03G229000, Glyma.02G200800, Glyma.04G158600, Glyma.04G210000, Glyma.17G009700, Glyma.04G213100, Glyma.04G121900, Glyma.02G137800,
Glyma.05G104800, Glyma.19G231900, Glyma.16G052600, Glyma.12G117500, Glyma.08G001600, Glyma.06G037600, Glyma.20G162000, Glyma.14G210000, Glyma.01G180400, Glyma.02G154800, Glyma.17G227900, Glyma.13G002400, Glyma.19G101800, Glyma.07G224300, Glyma.05G114400, Glyma.02G107100, Glyma.12G054900, Glyma.11G052600, Glyma.15G039500, Glyma.19G013600, Glyma.09G073000, Glyma.17G244800, Glyma.06G154400, Glyma.02G240500, Glyma.07G082600,
Glyma.07G037500, Glyma.06G285600, Glyma.07G150100, Glyma.20G189000, Glyma.19G178000, Glyma.19G114900, Glyma.13G073900, Glyma.07G211600, Glyma.10G155000, Glyma.20G047100, Glyma.04G203700, Glyma.15G015300, Glyma.13G089900, Glyma.18G085900, Glyma.16G021200, Glyma.07G052300, Glyma.12G144700, Glyma.03G083600, Glyma.01G038000, Glyma.19G171100, Glyma.10G242300, Glyma.10G136100, Glyma.15G189600, Glyma.08G136000, Glyma.02G026600,
Glyma.11G182200, Glyma.08G018400, Glyma.19G094100, Glyma.12G025900, Glyma.15G256800, Glyma.12G186000, Glyma.06G165200, Glyma.14G117000, Glyma.16G094700, Glyma.10G225400, Glyma.09G000500, Glyma.08G215800, Glyma.01G009100, Glyma.10G246400, Glyma.01G090100, Glyma.17G249000, Glyma.14G032100, Glyma.02G133400, Glyma.19G131200, Glyma.08G009900, Glyma.02G057000, Glyma.01G154300, Glyma.13G368800, Glyma.02G033900, Glyma.01G226900,
Glyma.06G036500, Glyma.04G137400, Glyma.06G206600, Glyma.07G224000, Glyma.13G068400, Glyma.05G069800, Glyma.03G132700, Glyma.02G232600, Glyma.01G121600, Glyma.06G165500, Glyma.03G020700, Glyma.19G220000, Glyma.14G073100, Glyma.20G162400, Glyma.11G061000, Glyma.12G134700, Glyma.14G080600, Glyma.01G199500, Glyma.14G086300, Glyma.06G036100, Glyma.15G192200, Glyma.13G243700, Glyma.05G001000, Glyma.09G177500, Glyma.14G089400,
Glyma.03G034600, Glyma.12G023300, Glyma.15G113800, Glyma.17G117600, Glyma.08G335400, Glyma.18G062400, Glyma.17G232900, Glyma.05G134900, Glyma.10G015400, Glyma.01G152700, Glyma.13G155000, Glyma.09G011300, Glyma.04G022700, Glyma.11G088800, Glyma.02G230100, Glyma.07G181400, Glyma.05G190100, Glyma.04G063200, Glyma.16G097500, Glyma.01G009400, Glyma.09G156400, Glyma.18G216400, Glyma.08G362700, Glyma.13G335700, Glyma.17G157100,
Glyma.13G236500, Glyma.12G027800, Glyma.09G065300, Glyma.12G206400, Glyma.15G209900, Glyma.17G261500, Glyma.03G003500, Glyma.05G086100, Glyma.07G032500, Glyma.17G209700, Glyma.02G190400, Glyma.14G195100, Glyma.18G137900, Glyma.17G138000, Glyma.02G240000, Glyma.10G123200, Glyma.02G149600, Glyma.19G071300, Glyma.18G214200, Glyma.20G064800, Glyma.02G000200, Glyma.04G062800, Glyma.06G148400, Glyma.20G051800, Glyma.08G233800,
Glyma.15G276800, Glyma.08G355700, Glyma.06G075200, Glyma.12G114500, Glyma.07G104500, Glyma.05G143700, Glyma.12G116000, Glyma.07G110200, Glyma.15G258000, Glyma.12G210000, Glyma.04G036000, Glyma.10G129900, Glyma.18G061900, Glyma.12G238600, Glyma.02G302000, Glyma.05G194200, Glyma.04G034800, Glyma.12G206300, Glyma.19G163800, Glyma.20G101400, Glyma.04G200600, Glyma.15G003100, Glyma.20G055900, Glyma.01G075200, Glyma.09G137800,
Glyma.15G012000, Glyma.02G019700, Glyma.03G019700, Glyma.06G164900, Glyma.07G081600, Glyma.12G093600, Glyma.03G126200, Glyma.18G240200, Glyma.17G083100, Glyma.16G055400, Glyma.06G033300, Glyma.12G144900, Glyma.13G038700, Glyma.07G159000, Glyma.07G076200, Glyma.12G230300, Glyma.U021800, Glyma.13G092200, Glyma.16G074200, Glyma.01G062700, Glyma.04G200100, Glyma.12G063700, Glyma.11G256900, Glyma.07G040000, Glyma.03G159800,
Glyma.06G054900, Glyma.11G048800, Glyma.18G239400, Glyma.11G034400, Glyma.13G233200, Glyma.02G215300, Glyma.07G074800, Glyma.15G244700, Glyma.19G205500, Glyma.09G114200, Glyma.07G029300, Glyma.05G088600, Glyma.05G100300, Glyma.18G042700, Glyma.11G105100, Glyma.12G139600, Glyma.11G038500, Glyma.09G084000, Glyma.01G082200, Glyma.11G056700, Glyma.10G133400, Glyma.11G201900, Glyma.15G241800, Glyma.18G104500, Glyma.14G177400,
Glyma.17G187900, Glyma.12G219600, Glyma.07G105900, Glyma.04G135600, Glyma.06G143500, Glyma.13G347400, Glyma.15G211000, Glyma.11G208400, Glyma.10G165900, Glyma.06G118100

Targets with a motif in a conserved element (819):
Glyma.02G010600, Glyma.09G145500, Glyma.15G189000, Glyma.07G221700, Glyma.14G222100, Glyma.10G013700, Glyma.02G129000, Glyma.05G184600, Glyma.17G010100, Glyma.09G121900, Glyma.03G001900, Glyma.08G040600, Glyma.04G031300, Glyma.16G139600, Glyma.13G283300, Glyma.08G138000, Glyma.07G055900, Glyma.01G042900, Glyma.17G002400, Glyma.07G237600, Glyma.15G095200, Glyma.09G052000, Glyma.01G041600, Glyma.03G167600, Glyma.02G305000,
Glyma.04G210700, Glyma.18G117700, Glyma.13G361100, Glyma.01G228300, Glyma.13G055200, Glyma.04G213900, Glyma.20G155300, Glyma.06G054200, Glyma.03G240400, Glyma.06G248100, Glyma.02G190100, Glyma.20G097200, Glyma.20G097300, Glyma.18G202100, Glyma.03G142500, Glyma.02G174600, Glyma.04G053900, Glyma.18G185600, Glyma.11G250800, Glyma.04G195400, Glyma.09G006300, Glyma.U044900, Glyma.14G177000, Glyma.09G144600, Glyma.07G020300,
Glyma.11G247100, Glyma.10G003400, Glyma.20G230100, Glyma.18G295800, Glyma.09G184500, Glyma.11G016200, Glyma.12G139700, Glyma.08G237100, Glyma.17G048000, Glyma.12G011100, Glyma.15G190500, Glyma.04G157100, Glyma.04G254400, Glyma.09G131400, Glyma.19G250400, Glyma.11G098900, Glyma.06G177800, Glyma.02G225100, Glyma.02G013100, Glyma.02G094800, Glyma.19G203500, Glyma.12G179100, Glyma.09G024800, Glyma.10G213800, Glyma.19G119600,
Glyma.08G246200, Glyma.06G289800, Glyma.02G074600, Glyma.07G037400, Glyma.07G091000, Glyma.11G104100, Glyma.06G151000, Glyma.12G025000, Glyma.08G333700, Glyma.10G178900, Glyma.15G088500, Glyma.14G175900, Glyma.07G005200, Glyma.16G024600, Glyma.12G151300, Glyma.19G025700, Glyma.10G026800, Glyma.06G253800, Glyma.05G026500, Glyma.12G220100, Glyma.18G007800, Glyma.13G113300, Glyma.02G248300, Glyma.10G159900, Glyma.12G133100,
Glyma.16G001000, Glyma.02G132400, Glyma.13G196300, Glyma.09G067000, Glyma.08G045600, Glyma.03G106200, Glyma.U020600, Glyma.06G136800, Glyma.08G218900, Glyma.04G149300, Glyma.17G028100, Glyma.18G072600, Glyma.13G350200, Glyma.10G009200, Glyma.04G195500, Glyma.05G120500, Glyma.03G161700, Glyma.17G103900, Glyma.13G118300, Glyma.04G244900, Glyma.12G156500, Glyma.10G011800, Glyma.17G015400, Glyma.08G226900, Glyma.13G210900,
Glyma.18G138100, Glyma.08G139000, Glyma.02G148000, Glyma.02G115700, Glyma.15G261300, Glyma.14G178800, Glyma.08G139100, Glyma.05G153300, Glyma.17G096000, Glyma.20G094700, Glyma.17G139300, Glyma.12G213400, Glyma.06G144300, Glyma.03G167000, Glyma.13G012200, Glyma.15G241700, Glyma.20G245300, Glyma.10G152900, Glyma.U017900, Glyma.03G003800, Glyma.15G130700, Glyma.18G030000, Glyma.05G148900, Glyma.15G156900, Glyma.19G141500,
Glyma.03G002400, Glyma.16G080300, Glyma.12G076500, Glyma.10G110800, Glyma.07G108700, Glyma.04G022800, Glyma.03G190400, Glyma.05G095900, Glyma.16G134600, Glyma.04G123500, Glyma.02G057600, Glyma.18G024200, Glyma.05G144700, Glyma.12G221400, Glyma.20G115200, Glyma.18G066500, Glyma.08G299200, Glyma.11G140300, Glyma.06G291500, Glyma.20G215800, Glyma.14G025000, Glyma.20G165800, Glyma.07G005000, Glyma.07G099100, Glyma.11G225100,
Glyma.05G035200, Glyma.05G003300, Glyma.13G277700, Glyma.15G272300, Glyma.06G039300, Glyma.09G245600, Glyma.04G178600, Glyma.03G254400, Glyma.09G080900, Glyma.03G063100, Glyma.14G015900, Glyma.08G075000, Glyma.10G055400, Glyma.11G216400, Glyma.07G231800, Glyma.06G055600, Glyma.02G080400, Glyma.02G188700, Glyma.17G090900, Glyma.19G127400, Glyma.20G039600, Glyma.12G002300, Glyma.02G248600, Glyma.15G108600, Glyma.06G314700,
Glyma.12G216300, Glyma.02G034600, Glyma.20G020700, Glyma.14G172300, Glyma.01G240200, Glyma.08G034000, Glyma.12G010300, Glyma.18G037000, Glyma.17G186100, Glyma.14G096200, Glyma.10G285300, Glyma.07G242600, Glyma.19G146300, Glyma.11G200000, Glyma.04G120400, Glyma.02G170100, Glyma.08G168300, Glyma.06G093800, Glyma.08G164800, Glyma.11G159000, Glyma.04G238000, Glyma.12G122100, Glyma.01G071300, Glyma.06G257800, Glyma.13G201200,
Glyma.09G009500, Glyma.19G193200, Glyma.04G097100, Glyma.05G060600, Glyma.13G111700, Glyma.03G227100, Glyma.20G185000, Glyma.10G048900, Glyma.08G294800, Glyma.17G125800, Glyma.05G021300, Glyma.02G056800, Glyma.04G254000, Glyma.01G245100, Glyma.16G035100, Glyma.01G190300, Glyma.06G093700, Glyma.06G009900, Glyma.16G086300, Glyma.U017800, Glyma.07G163900, Glyma.06G052100, Glyma.18G288200, Glyma.16G189800, Glyma.19G139200,
Glyma.15G047400, Glyma.12G129700, Glyma.11G133200, Glyma.20G136400, Glyma.18G121800, Glyma.02G214700, Glyma.08G018600, Glyma.14G136300, Glyma.03G185100, Glyma.07G067600, Glyma.11G174000, Glyma.18G050400, Glyma.10G274600, Glyma.20G006600, Glyma.07G226100, Glyma.20G169800, Glyma.03G195800, Glyma.04G066200, Glyma.04G131800, Glyma.15G094900, Glyma.15G009700, Glyma.09G149500, Glyma.16G120200, Glyma.08G250800, Glyma.01G089500,
Glyma.08G334300, Glyma.02G257900, Glyma.15G260400, Glyma.05G100200, Glyma.01G092700, Glyma.08G049500, Glyma.18G093200, Glyma.15G101200, Glyma.17G078100, Glyma.20G076400, Glyma.17G240400, Glyma.09G194600, Glyma.06G002800, Glyma.06G069500, Glyma.01G072500, Glyma.15G110700, Glyma.08G142600, Glyma.01G088500, Glyma.02G072000, Glyma.17G060900, Glyma.11G200100, Glyma.10G230800, Glyma.15G005900, Glyma.10G011400, Glyma.20G203500,
Glyma.10G036200, Glyma.19G152500, Glyma.12G235700, Glyma.08G244400, Glyma.12G027900, Glyma.01G223500, Glyma.03G264000, Glyma.12G207000, Glyma.07G205800, Glyma.07G272900, Glyma.05G176200, Glyma.08G202100, Glyma.15G157900, Glyma.11G043300, Glyma.07G234900, Glyma.10G014100, Glyma.02G215500, Glyma.10G187000, Glyma.04G114300, Glyma.06G122900, Glyma.08G103200, Glyma.12G025100, Glyma.08G317400, Glyma.05G081400, Glyma.18G146400,
Glyma.14G163500, Glyma.11G058500, Glyma.20G088200, Glyma.02G009100, Glyma.04G075700, Glyma.04G221900, Glyma.15G139100, Glyma.18G247400, Glyma.19G007900, Glyma.05G113900, Glyma.06G206800, Glyma.12G190900, Glyma.13G012100, Glyma.13G020300, Glyma.13G020800, Glyma.U011500, Glyma.19G158800, Glyma.14G099100, Glyma.13G013700, Glyma.13G254400, Glyma.03G201800, Glyma.03G089800, Glyma.10G288500, Glyma.10G117900, Glyma.11G051300,
Glyma.03G242600, Glyma.03G064200, Glyma.03G195900, Glyma.07G207600, Glyma.07G170700, Glyma.15G272900, Glyma.03G190900, Glyma.04G223400, Glyma.17G207200, Glyma.06G127500, Glyma.20G193700, Glyma.09G133600, Glyma.14G197400, Glyma.15G179300, Glyma.02G079200, Glyma.07G212100, Glyma.04G158200, Glyma.12G160200, Glyma.03G145700, Glyma.16G025000, Glyma.16G099700, Glyma.04G140400, Glyma.04G146400, Glyma.03G108200, Glyma.11G032200,
Glyma.16G013300, Glyma.20G019400, Glyma.10G221300, Glyma.14G061600, Glyma.17G128200, Glyma.18G258800, Glyma.20G084300, Glyma.12G126900, Glyma.06G165800, Glyma.20G032700, Glyma.15G198900, Glyma.07G010300, Glyma.02G062300, Glyma.01G214900, Glyma.17G161700, Glyma.13G159400, Glyma.19G228000, Glyma.02G019300, Glyma.13G204300, Glyma.20G115100, Glyma.13G272600, Glyma.09G031800, Glyma.19G103700, Glyma.10G041500, Glyma.02G116100,
Glyma.11G073900, Glyma.02G001600, Glyma.09G020800, Glyma.13G284700, Glyma.16G091300, Glyma.06G324200, Glyma.09G113700, Glyma.06G230200, Glyma.18G029100, Glyma.08G035700, Glyma.04G184400, Glyma.01G115800, Glyma.05G143000, Glyma.09G225500, Glyma.03G249500, Glyma.13G249600, Glyma.03G245000, Glyma.17G106000, Glyma.07G204400, Glyma.17G209300, Glyma.20G233300, Glyma.13G134800, Glyma.02G143100, Glyma.02G089400, Glyma.02G241100,
Glyma.06G118200, Glyma.10G295900, Glyma.20G154300, Glyma.10G205400, Glyma.06G042400, Glyma.08G187400, Glyma.16G014400, Glyma.06G001000, Glyma.03G057100, Glyma.19G260900, Glyma.19G004200, Glyma.01G113900, Glyma.06G084400, Glyma.10G243500, Glyma.01G037300, Glyma.05G241800, Glyma.18G006100, Glyma.09G139500, Glyma.13G327900, Glyma.17G113600, Glyma.01G018600, Glyma.05G180400, Glyma.11G007800, Glyma.18G299600, Glyma.11G142600,
Glyma.17G125500, Glyma.15G177800, Glyma.04G075400, Glyma.05G159500, Glyma.07G081200, Glyma.06G031400, Glyma.16G098000, Glyma.03G194000, Glyma.15G148900, Glyma.03G169400, Glyma.06G234200, Glyma.18G207300, Glyma.01G022000, Glyma.12G001600, Glyma.16G005300, Glyma.19G081400, Glyma.06G021100, Glyma.03G063000, Glyma.05G156200, Glyma.15G136400, Glyma.09G274300, Glyma.19G050700, Glyma.03G048000, Glyma.08G238300, Glyma.04G236800,
Glyma.13G312800, Glyma.07G173200, Glyma.02G066100, Glyma.15G231900, Glyma.19G198100, Glyma.18G008600, Glyma.08G283900, Glyma.15G064600, Glyma.07G167700, Glyma.08G124600, Glyma.15G245200, Glyma.03G161600, Glyma.13G288300, Glyma.14G039000, Glyma.15G167700, Glyma.10G027000, Glyma.03G013200, Glyma.20G054300, Glyma.10G254800, Glyma.06G018400, Glyma.18G062500, Glyma.12G089400, Glyma.09G050800, Glyma.11G001700, Glyma.04G041800,
Glyma.01G174900, Glyma.13G358500, Glyma.09G231400, Glyma.17G153100, Glyma.04G084400, Glyma.19G008900, Glyma.09G158200, Glyma.04G043400, Glyma.01G229400, Glyma.02G019200, Glyma.04G210200, Glyma.10G014200, Glyma.04G053100, Glyma.01G198600, Glyma.13G280000, Glyma.09G234400, Glyma.19G043600, Glyma.13G060800, Glyma.05G043500, Glyma.11G086300, Glyma.10G163100, Glyma.09G169400, Glyma.03G201900, Glyma.07G035300, Glyma.05G238300,
Glyma.15G094800, Glyma.11G015900, Glyma.15G226200, Glyma.07G165600, Glyma.18G001300, Glyma.01G150100, Glyma.17G093300, Glyma.02G250700, Glyma.03G140000, Glyma.09G005500, Glyma.04G052900, Glyma.15G101100, Glyma.15G051100, Glyma.09G143100, Glyma.19G193800, Glyma.08G239500, Glyma.02G215400, Glyma.20G103100, Glyma.05G166600, Glyma.01G147900, Glyma.10G261400, Glyma.11G232100, Glyma.10G018200, Glyma.17G040800, Glyma.07G070000,
Glyma.08G131300, Glyma.08G135300, Glyma.U039600, Glyma.05G002300, Glyma.04G190600, Glyma.09G204200, Glyma.07G011100, Glyma.07G216000, Glyma.01G020500, Glyma.18G134000, Glyma.02G213800, Glyma.06G040600, Glyma.19G087800, Glyma.02G037700, Glyma.13G227500, Glyma.11G136400, Glyma.07G177200, Glyma.17G134500, Glyma.04G254500, Glyma.05G107500, Glyma.18G098200, Glyma.19G140400, Glyma.13G060000, Glyma.19G185600, Glyma.07G071300,
Glyma.13G022700, Glyma.04G092000, Glyma.12G218100, Glyma.04G067600, Glyma.04G253700, Glyma.17G067600, Glyma.12G005200, Glyma.19G168100, Glyma.14G123000, Glyma.08G137700, Glyma.15G059400, Glyma.19G196200, Glyma.15G266600, Glyma.10G069300, Glyma.07G082200, Glyma.11G085700, Glyma.19G041200, Glyma.03G149100, Glyma.15G022500, Glyma.18G263000, Glyma.07G080300, Glyma.05G081300, Glyma.08G366800, Glyma.08G064700, Glyma.13G343100,
Glyma.20G014500, Glyma.03G109700, Glyma.13G011200, Glyma.19G030600, Glyma.20G125600, Glyma.10G055200, Glyma.09G044200, Glyma.03G015500, Glyma.04G142900, Glyma.05G096300, Glyma.06G283600, Glyma.14G045400, Glyma.14G128500, Glyma.02G051800, Glyma.15G053300, Glyma.04G091900, Glyma.02G131300, Glyma.02G169600, Glyma.03G262400, Glyma.02G200400, Glyma.09G169600, Glyma.09G286200, Glyma.01G226000, Glyma.07G043200, Glyma.02G224400,
Glyma.12G071900, Glyma.18G047400, Glyma.07G208400, Glyma.11G073300, Glyma.03G113000, Glyma.10G143900, Glyma.03G011300, Glyma.15G120100, Glyma.12G115700, Glyma.11G255100, Glyma.17G133400, Glyma.12G049400, Glyma.10G258500, Glyma.11G012200, Glyma.15G005500, Glyma.10G093900, Glyma.13G223400, Glyma.13G142300, Glyma.06G175500, Glyma.12G091700, Glyma.13G131300, Glyma.07G264000, Glyma.10G046300, Glyma.13G311000, Glyma.07G058100,
Glyma.13G217700, Glyma.11G165000, Glyma.08G317300, Glyma.08G366600, Glyma.15G163800, Glyma.13G239300, Glyma.05G112100, Glyma.10G112600, Glyma.15G077400, Glyma.03G009800, Glyma.04G218900, Glyma.06G051200, Glyma.13G279100, Glyma.10G158400, Glyma.15G121200, Glyma.11G036800, Glyma.07G204500, Glyma.19G247400, Glyma.09G195800, Glyma.11G240200, Glyma.18G165100, Glyma.01G044300, Glyma.01G053200, Glyma.11G011000, Glyma.10G196500,
Glyma.05G184000, Glyma.17G142900, Glyma.14G210800, Glyma.14G007500, Glyma.16G017400, Glyma.20G245900, Glyma.03G124300, Glyma.12G098700, Glyma.01G211900, Glyma.14G223800, Glyma.19G122700, Glyma.19G250800, Glyma.10G109000, Glyma.03G028600, Glyma.11G158400, Glyma.06G217700, Glyma.09G183700, Glyma.20G223900, Glyma.04G108600, Glyma.13G367400, Glyma.17G201200, Glyma.20G123100, Glyma.13G021100, Glyma.06G074800, Glyma.01G031200,
Glyma.02G027500, Glyma.15G115800, Glyma.06G291600, Glyma.18G029200, Glyma.14G167100, Glyma.05G122500, Glyma.13G334900, Glyma.15G001100, Glyma.09G130100, Glyma.13G311900, Glyma.12G076900, Glyma.17G221300, Glyma.13G204200, Glyma.02G272900, Glyma.14G216400, Glyma.20G020600, Glyma.05G026200, Glyma.03G156500, Glyma.08G232600, Glyma.13G021800, Glyma.05G169000, Glyma.01G149500, Glyma.03G252800, Glyma.06G189000, Glyma.17G091300,
Glyma.02G183100, Glyma.20G136600, Glyma.19G097000, Glyma.01G134100, Glyma.20G203600, Glyma.03G121400, Glyma.04G065500, Glyma.06G100900, Glyma.09G223800, Glyma.15G059300, Glyma.18G212600, Glyma.06G026900, Glyma.13G239200, Glyma.03G186500, Glyma.04G225800, Glyma.19G093200, Glyma.12G185900, Glyma.09G127100, Glyma.16G128600, Glyma.02G006400, Glyma.12G128600, Glyma.11G188100, Glyma.15G051000, Glyma.06G304400, Glyma.15G095800,
Glyma.12G139200, Glyma.19G171700, Glyma.04G095900, Glyma.16G173500, Glyma.01G245000, Glyma.02G255100, Glyma.06G139000, Glyma.14G008800, Glyma.11G128300, Glyma.12G038300, Glyma.04G087300, Glyma.16G186900, Glyma.15G246400, Glyma.11G075500, Glyma.19G145400, Glyma.04G208300, Glyma.06G150900, Glyma.11G066900, Glyma.13G094400, Glyma.09G034400, Glyma.10G270300, Glyma.07G141600, Glyma.07G029200, Glyma.06G135700, Glyma.04G083000,
Glyma.20G171400, Glyma.13G053300, Glyma.07G243000, Glyma.09G014300, Glyma.06G275700, Glyma.15G158100, Glyma.02G254900, Glyma.17G180500, Glyma.03G195000, Glyma.06G309300, Glyma.03G005900, Glyma.18G096800, Glyma.02G185400, Glyma.14G003300, Glyma.06G189500, Glyma.11G139000, Glyma.06G156000, Glyma.09G110400, Glyma.15G127200, Glyma.13G330600, Glyma.15G208000, Glyma.20G190100, Glyma.04G138500, Glyma.11G003300, Glyma.09G213700,
Glyma.01G244700, Glyma.13G316800, Glyma.08G240900, Glyma.18G246600, Glyma.02G001900, Glyma.09G200500, Glyma.03G057200, Glyma.07G169200, Glyma.14G223900, Glyma.03G136200, Glyma.10G100800, Glyma.09G242700, Glyma.05G016700, Glyma.06G196300, Glyma.16G121200, Glyma.04G045600, Glyma.02G160700, Glyma.19G006700, Glyma.07G135700
